A KEGG organism pathway
Organism: Spirosoma sp. KCTC 42546 (Prokaryotes > Bacteria > Bacteroidota > Spirosoma)
Genes are placed on KEGG's reference pathway by orthology. The organism may not use every step.
Only part of this genome's gene assignments is listed here.

Genes:
EXU85_14445: protein-glutamate O-methyltransferase CheR [K00575; EC 2.1.1.80]
EXU85_25280: protein-glutamate O-methyltransferase CheR [K00575; EC 2.1.1.80]
EXU85_10420: chemotaxis protein CheB [K03412; EC 3.1.1.61, 3.5.1.44]
EXU85_14440: chemotaxis protein CheB [K03412; EC 3.1.1.61, 3.5.1.44]
EXU85_25275: chemotaxis protein CheB [K03412; EC 3.1.1.61, 3.5.1.44]

This pathway is Bacterial chemotaxis - Spirosoma sp. KCTC 42546.
KEGG pathway spik02030
Class: Cellular Processes > Cell motility
